Apbb1
Organism: Mus musculus (translated from human by orthology)
Identifier: A0A087WNN4

Regulation collected from pathway and interaction resources:
1. Abl1 (Tyrosine-protein kinase ABL1) activates Apbb1 [HPRD, PhosphoPoint, REACH, SIGNOR, SPIKE, Sparser, dbPTM, iPTMnet, phosphoELM; PMID 11279131, 15031292, 20110615, 22506131, 26255939, 20841568, 18922798]
2. Atm (Serine-protein kinase ATM) acts on Apbb1 [PhosphoSite; PMID 25397632, 27176072]
3. Egfr (Epidermal growth factor receptor) acts on Apbb1 [DOMINO, PhosphoPoint, SPIKE; PMID 16273093]
4. Erbb2 (Receptor tyrosine-protein kinase erbB-2) acts on Apbb1 [DOMINO, PhosphoPoint, SPIKE; PMID 16273093]
5. Gsk3b (Glycogen synthase kinase-3 beta) activates Apbb1 [PhosphoSite, REACH, RLIMS-P, SIGNOR, Sparser; PMID 28963516]
6. Mapk1 (Mitogen-activated protein kinase 1) activates Apbb1 [PhosphoNetworks, PhosphoSite, SIGNOR, Wang, iPTMnet, phosphoELM; PMID 14697653]
7. Mapk3 (Mitogen-activated protein kinase 3) acts on Apbb1 [SIGNOR, iPTMnet; PMID 14697653]
8. Sgk1 (Serine/threonine-protein kinase Sgk1) inhibits Apbb1 [PhosphoSite, REACH, RLIMS-P, SIGNOR, Sparser, iPTMnet; PMID 26188042]
9. Signalling regulators without a cited paper, each acts on Apbb1: Atr [PhosphoSite]
10. Signalling regulators without a cited paper, each activates Apbb1: Cdk5, Mapk8 [PhosphoNetworks, Wang]
11. Signalling regulators without a cited paper, each inhibits Apbb1: Rasd1 [Wang]
12. Pura (Transcriptional activator protein Pur-alpha) induces transcription of Apbb1 [ExTRI, NTNU.Curated; PMID 9359867]
13. Sp1 induces transcription of Apbb1 [ExTRI, NTNU.Curated, RegNetwork, TRED, DoRothEA confidence D; PMID 20091743]
14. Yy1 (Transcriptional repressor protein YY1) induces transcription of Apbb1 [ExTRI, NTNU.Curated; PMID 9359867]
15. Binding partners, no direction known: Apbb1 [HINT, HPRD; PMID 17686488, 18550529, 18833287, 24284412, 28553201, 9407065]; Aplp1 [HINT, HPRD, SPIKE; PMID 10081969, 33961781, 8894693, 16713569]; Aplp2 [HINT, HPRD, Lit-BM-17, SPIKE; PMID 10081969, 33961781, 9461550, 8894693, 8855266, 17145710]; Atxn1 [HPRD, SPIKE; PMID 16713569]; Clstn1 [HPRD, SPIKE; PMID 15037614, 17332754, 16713569]; Evl [HINT, HPRD, SPIKE; PMID 10945997, 16055720, 16713569]; Faslg [HPRD, SPIKE; PMID 11741599, 16713569]; Kat5 [BioGRID, HINT, HPRD, HuRI, Lit-BM-17, SPIKE; PMID 25342469, 14699153, 15044485, 16223726, 11441186, 15331662, 17368826, 16713569]; Lrp1 [ELM, HINT, HPRD, IntAct, LMPID, Lit-BM-17, SPIKE; PMID 11729193, 15115822, 16382151, 21968187, 24284412, 9837937, 16713569]; Prnp [HPRD, SPIKE; PMID 15146195, 16713569]; Tfcp2 [HPRD, Lit-BM-17, SPIKE; PMID 9685356, 16713569]